LOC103864461 targets
Brassica rapa, PlantRegMap

Method: promoter motif matches that lie in conserved elements or pass the FunTFBS conservation filter

Targets with a functional binding site (FunTFBS) (71):
LOC103853941, LOC103854897, LOC103870545, LOC103859014, LOC103846877, LOC103862190, LOC103850442, LOC103836054, LOC103855299, LOC103860563, LOC103838169, LOC103843310, LOC103861341, LOC103854284, LOC103834793, LOC103860424, LOC103849086, LOC103827994, LOC103853494, LOC103871966, LOC103834023, LOC103843966, LOC103871157, LOC103856977, LOC103841957,
LOC103863284, LOC103868838, LOC103843534, LOC103835328, LOC103849568, LOC103855670, LOC103875362, LOC103856576, LOC103856575, LOC103871908, LOC103832494, LOC103852010, LOC103855398, LOC103837915, LOC103870827, LOC103873831, LOC103846736, LOC103836037, LOC103829021, LOC103843493, LOC103837614, LOC103861973, LOC103833548, LOC103858563, LOC103851293,
LOC103840394, LOC103857073, LOC103832153, LOC103841834, LOC103855228, LOC103866649, LOC103841133, LOC103840422, LOC103838237, LOC103849638, LOC103866561, LOC103836036, LOC103873217, LOC103827767, LOC103839976, LOC103837240, LOC103837613, TRNAR-ACG, LOC103842978, LOC103853559, LOC103852025

Targets with a motif in a conserved element (286):
LOC103827839, LOC103827975, LOC103828084, LOC103828394, LOC103828839, LOC103828930, LOC103829020, LOC103829145, LOC103829190, LOC103829505, LOC103829559, LOC103829784, LOC103829846, LOC103829946, LOC103830053, LOC103830278, LOC103830393, LOC103830436, LOC103830437, LOC103830561, LOC103830612, LOC103830823, LOC103831187, LOC103831333, LOC103831827,
LOC103832144, LOC103832358, LOC103832449, LOC103832485, LOC103832486, LOC103832528, LOC103832562, LOC103832575, LOC103832924, LOC103833100, LOC103833650, LOC103833787, LOC103834051, LOC103834053, LOC103834091, LOC103834273, LOC103834456, LOC103834508, LOC103834616, LOC103834629, LOC103834742, LOC103834808, LOC103834950, LOC103834974, LOC103834992,
LOC103835070, LOC103835283, LOC103836015, LOC103836130, LOC103836326, LOC103836451, LOC103836850, LOC103836983, LOC103837012, LOC103837219, LOC103837261, LOC103837300, LOC103837642, LOC103837909, LOC103838030, LOC103838034, LOC103838101, LOC103838157, LOC103838747, LOC103838823, LOC103839381, LOC103839483, LOC103839772, LOC103839918, LOC103840056,
LOC103840064, LOC103840631, LOC103840632, LOC103840662, LOC103840664, LOC103840712, LOC103840734, LOC103840754, LOC103840842, LOC103841010, LOC103841056, LOC103841163, LOC103841175, LOC103841290, LOC103841408, LOC103841489, LOC103841767, LOC103841882, LOC103842251, LOC103842377, LOC103842380, LOC103842558, LOC103842607, LOC103842838, LOC103843010,
LOC103843206, LOC103843209, LOC103843347, LOC103843416, LOC103843462, LOC103843559, LOC103843870, LOC103843962, LOC103843972, LOC103843974, LOC103844049, LOC103844193, LOC103844592, LOC103844781, LOC103844785, LOC103844858, LOC103845297, LOC103845517, LOC103845921, LOC103845940, LOC103846160, LOC103846398, LOC103846471, LOC103846518, LOC103846522,
LOC103846622, LOC103846676, LOC103847106, LOC103847455, LOC103847460, LOC103847463, LOC103848419, LOC103848475, LOC103849623, LOC103850045, LOC103850049, LOC103850399, LOC103850405, LOC103850658, LOC103850676, LOC103850794, LOC103850908, LOC103851032, LOC103851321, LOC103851516, LOC103851530, LOC103851662, LOC103852062, LOC103852198, LOC103852483,
LOC103852661, LOC103852760, LOC103852857, LOC103852866, LOC103853069, LOC103853556, LOC103853836, LOC103854283, LOC103854501, LOC103854882, LOC103854904, LOC103855005, LOC103855158, LOC103855225, LOC103855717, LOC103855738, LOC103855932, LOC103855985, LOC103856052, LOC103856835, LOC103856909, LOC103856943, LOC103857257, LOC103857366, LOC103857596,
LOC103857597, LOC103857852, LOC103857888, LOC103857897, LOC103857914, LOC103857939, LOC103857952, LOC103857982, LOC103858009, LOC103858016, LOC103858132, LOC103858351, LOC103858437, LOC103858720, LOC103858760, LOC103858773, LOC103858885, LOC103858887, LOC103858903, LOC103859295, LOC103859493, LOC103859616, LOC103859762, LOC103859774, LOC103860026,
LOC103860043, LOC103860247, LOC103860391, LOC103860604, LOC103860643, LOC103860830, LOC103860862, LOC103860864, LOC103860996, LOC103861434, LOC103861647, LOC103861787, LOC103861834, LOC103862536, LOC103862849, LOC103863411, LOC103863457, LOC103863503, LOC103863880, LOC103863886, LOC103864004, LOC103864054, LOC103864449, LOC103865146, LOC103865707,
LOC103865726, LOC103865822, LOC103866066, LOC103866106, LOC103866137, LOC103866138, LOC103866191, LOC103866230, LOC103866231, LOC103866314, LOC103866627, LOC103866742, LOC103866989, LOC103867059, LOC103867182, LOC103867399, LOC103867773, LOC103867820, LOC103867852, LOC103867881, LOC103867886, LOC103867950, LOC103867989, LOC103868300, LOC103868427,
LOC103868546, LOC103868642, LOC103868722, LOC103869222, LOC103869537, LOC103869563, LOC103869628, LOC103869710, LOC103869910, LOC103870218, LOC103870283, LOC103870307, LOC103871251, LOC103871255, LOC103871727, LOC103872000, LOC103872175, LOC103873129, LOC103873254, LOC103873260, LOC103873492, LOC103873828, LOC103874009, LOC103874087, LOC103874104,
LOC103874209, LOC103874309, LOC103874354, LOC103874676, LOC103874775, LOC103875106, LOC103875264, LOC103875265, TRNAP-AGG, TRNAP-UGG, TRNAS-AGA
